IMP biosynthesis via salvage pathway in Mycobacterium intracellulare ATCC 13950

Class: Purine metabolism. Proteins placed by automatic annotation (unreviewed entries).

Sub-pathway: IMP from hypoxanthine
Step 1 of 1: hypoxanthine phosphoribosyltransferase (EC 2.4.2.8). Genes: OCU_04470 (H8IMK6)
  GMP + diphosphate = guanine + 5-phospho-alpha-D-ribose 1-diphosphate [RHEA:25424]
  IMP + diphosphate = hypoxanthine + 5-phospho-alpha-D-ribose 1-diphosphate [RHEA:17973]
